One subsystem of EMBL GEMs Prochlorothrix hollandica PCC 9006 CALU 1027, a genome-scale metabolic model of Prochlorothrix hollandica PCC 9006 CALU 1027: 12 reactions and 12 genes.
The model file names no subsystems; reactions are grouped by the subsystem or pathway that their identifiers have in BiGG, VMH, KEGG or MetaCyc, so a group may be only a fragment of its pathway.

reaction | equation | compartment | EC | gene rule | PMID
Aspartate kinase | L-Aspartate + ATP <=> 4-Phospho-L-aspartate + ADP | cytosol | 2.7.2.4 | WP_017711484.1 | -
L-allo-threonine dehydrogenase | L-Allo-threonine + NADP+ <=> L-2-Amino-3-oxobutanoate + H+ + NADPH | cytosol | 1.1.1.381 | WP_017713738.1 | -
Dihydrodipicolinate synthase | L-Aspartate 4-semialdehyde + Pyruvate => 2,3-Dihydrodipicolinate + H+ + 2 H2O | cytosol | - | WP_016924310.1 | -
Dihydrodipicolinate reductase (NADPH) | 2,3-Dihydrodipicolinate + H+ + NADPH => NADP+ + 2,3,4,5-Tetrahydrodipicolinate | cytosol | 1.3.1.26 | WP_017713598.1 | -
Tetrahydrodipicolinate succinylase | H2O + Succinyl-CoA + 2,3,4,5-Tetrahydrodipicolinate => CoA + N-Succinyl-2-L-amino-6-oxoheptanedioate | cytosol | 2.3.1.117 | WP_081599371.1 | -
Succinyldiaminopimelate transaminase | 2-Oxoglutarate + N-Succinyl-LL-2,6-diaminoheptanedioate <=> L-Glutamate + N-Succinyl-2-L-amino-6-oxoheptanedioate | cytosol | 2.6.1.17 | WP_017713680.1 | -
Homoserine kinase | ATP + L-Homoserine => ADP + H+ + O-Phospho-L-homoserine | cytosol | 2.7.1.39 | WP_017714080.1 | -
Threonine synthase | H2O + O-Phospho-L-homoserine => Phosphate + L-Threonine | cytosol | 4.2.3.1 | WP_017713141.1 or WP_081599556.1 | -
Succinyl-diaminopimelate desuccinylase | H2O + N-Succinyl-LL-2,6-diaminoheptanedioate => LL-2,6-Diaminoheptanedioate + Succinate | cytosol | 3.5.1.18 | - | -
Diaminopimelate epimerase | LL-2,6-Diaminoheptanedioate <=> Meso-2,6-Diaminoheptanedioate | cytosol | 5.1.1.7 | WP_017712160.1 | -
Diaminopimelate decarboxylase | Meso-2,6-Diaminoheptanedioate + H+ => CO2 + L-Lysine | cytosol | 4.1.1.20 | WP_026099785.1 | -
Lysine decarboxylase | H+ + L-Lysine => 1,5-Diaminopentane + CO2 | cytosol | 4.1.1.18 | WP_017712040.1 | -

Subsystem: Threonine and Lysine Metabolism